A KEGG organism pathway
Organism: Mycobacteroides saopaulense (Prokaryotes > Bacteria > Actinomycetota > Mycobacteroides)
Derived from the reference map by orthology, which does not show that the pathway is active here.

Reactions
- OPC8-CoA => trans-2-Enoyl-OPC8-CoA. OPC8-CoA + FAD <=> trans-2-Enoyl-OPC8-CoA + FADH2 (R07888, EC 1.3.3.6). Catalysed by acyl-CoA oxidase: MYCSP_16490.
- 3-Oxo-OPC8-CoA => OPC6-CoA. OPC6-CoA + Acetyl-CoA <=> CoA + 3-Oxo-OPC8-CoA (R07891, EC 2.3.1.16). Catalysed by acetyl-CoA acyltransferase: MYCSP_04240, MYCSP_01660, MYCSP_08075, MYCSP_15905, MYCSP_03840.
- OPC6-CoA => trans-2-Enoyl-OPC6-CoA. OPC6-CoA + FAD <=> trans-2-Enoyl-OPC6-CoA + FADH2 (R07892, EC 1.3.3.6). Catalysed by acyl-CoA oxidase: MYCSP_16490.
- 3-Oxo-OPC6-CoA => OPC4-CoA. OPC4-CoA + Acetyl-CoA <=> CoA + 3-Oxo-OPC6-CoA (R07895, EC 2.3.1.16). Catalysed by acetyl-CoA acyltransferase: MYCSP_04240, MYCSP_01660, MYCSP_08075, MYCSP_15905, MYCSP_03840.
- OPC4-CoA => trans-2-Enoyl-OPC4-CoA. OPC4-CoA + FAD <=> trans-2-Enoyl-OPC4-CoA + FADH2 (R07896, EC 1.3.3.6). Catalysed by acyl-CoA oxidase: MYCSP_16490.
- 3-Oxo-OPC4-CoA => (+)-7-Isojasmonic acid CoA. (+)-7-Isojasmonic acid CoA + Acetyl-CoA <=> CoA + 3-Oxo-OPC4-CoA (R07899, EC 2.3.1.16). Catalysed by acetyl-CoA acyltransferase: MYCSP_04240, MYCSP_01660, MYCSP_08075, MYCSP_15905, MYCSP_03840.

Name of this pathway: alpha-Linolenic acid metabolism - Mycobacteroides saopaulense
KEGG pathway msao00592
Class: Metabolism > Lipid metabolism
